MapMan bin: Vesicle trafficking > post-Golgi trafficking > coat protein recruiting > ARF-GTPase guanyl-nucleotide exchange > ARF-GEF factor (BIG)
Species: Trochodendron aralioides
Database: MapMan bin assignment (PLAZA 5.0)
Identifier: 22.3.2.2.2
Parent bin: Vesicle trafficking > post-Golgi trafficking > coat protein recruiting > ARF-GTPase guanyl-nucleotide exchange

Genes assigned to this bin (4):
TAR381G1720 TAR626G1794 TAR629G2957 TAR636G0580
